A KEGG organism pathway
Organism: Pseudomonas taetrolens (Prokaryotes > Bacteria > other Gammaproteobacteria > Pseudomonas)
The steps and any description are KEGG's general ones. This genome's genes are matched to them by orthology.

## Genes
* ldc (NCTC10697_00795): ornithine decarboxylase [K01581; EC 4.1.1.17]
* petA (NCTC10697_00839): ubiquinol-cytochrome C reductase, iron-sulfur subunit [K00411; EC 7.1.1.8]

Name of this pathway: Efferocytosis - Pseudomonas taetrolens
KEGG pathway ptae04148
Class: Cellular Processes > Transport and catabolism
